# Oxidative phosphorylation - Mycoplasmopsis agalactiae PG2
KEGG pathway maa00190
Organism: Mycoplasmopsis agalactiae PG2 (Prokaryotes > Bacteria > Mycoplasmatota > Mycoplasmopsis)
Projected from a reference pathway through KEGG orthologs, so not all of it need apply to this organism.
Class: Metabolism > Energy metabolism

Genes:
- atpA (MAG2930): ATP synthase alpha chain [K02111; EC 7.1.2.2, 7.2.2.1]
- atpA (MAG3540): ATP synthase alpha chain [K02111; EC 7.1.2.2, 7.2.2.1]
- atpD (MAG2940): ATP synthase beta chain [K02112; EC 7.1.2.2, 7.2.2.1]
- atpD (MAG3560): ATP synthase beta chain [K02112; EC 7.1.2.2, 7.2.2.1]
- atpG (MAG3550): ATP synthase gamma chain [K02115]
- atpH (MAG3530): ATP synthase delta subunit [K02113]
- atpC (MAG3570): ATP synthase epsilon chain [K02114]
- atpB (MAG3500): ATP synthase [K02108]
- atpF (MAG3520): ATP synthase [K02109]
- atpE (MAG3510): ATP synthase [K02110]

Modules complete in this genome:
- F-type ATPase, prokaryotes and chloroplasts (M00157)
